Cysteine Metabolism in Thermobifida halotolerans YIM 90462
Subsystem of EMBL GEMs Thermobifida halotolerans YIM 90462, a genome-scale metabolic model of Thermobifida halotolerans YIM 90462. It holds 9 reactions and 16 genes.
The model file names no subsystems; reactions are grouped by the subsystem or pathway that their identifiers have in BiGG, VMH, KEGG or MetaCyc, so a group may be only a fragment of its pathway.

reaction | equation | compartment | EC | gene rule | PMID
AMPTASECG: Alanyl aminopeptidase (cys-gly) | Cys-Gly + H2O -> L-Cysteine + Glycine | cytosol | 3.4.13.18 | WP_068688786.1 or WP_068692608.1 | -
CYSDS: Cysteine Desulfhydrase | L-Cysteine + H2O -> Hydrogen sulfide + Ammonium + Pyruvate | cytosol | 4.4.1.8 | WP_068687635.1 | -
CYSS: Cysteine synthase | O-Acetyl-L-serine + Hydrogen sulfide -> Acetate + L-Cysteine + H+ | cytosol | 2.5.1.65 | WP_068690937.1 or WP_068692318.1 | -
SADT2: Sulfate adenyltransferase | ATP + GTP + H2O + Sulfate -> Adenosine 5'-phosphosulfate + GDP + Phosphate + Diphosphate | cytosol | 2.7.7.4 | WP_068688277.1 or (WP_068687448.1 and WP_068687449.1) | -
ADSK: Adenylyl-sulfate kinase | Adenosine 5'-phosphosulfate + ATP -> ADP + H+ + 3'-Phosphoadenylyl sulfate | cytosol | 2.7.1.25 | WP_068687454.1 or WP_068687523.1 or (WP_068687448.1 and WP_068687449.1) | -
PAPSR: Phosphoadenylyl-sulfate reductase (thioredoxin) | 3'-Phosphoadenylyl sulfate + Reduced thioredoxin -> 2 H+ + Adenosine 3',5'-bisphosphate + Sulfite + Oxidized thioredoxin | cytosol | 1.8.4.8 | WP_068689979.1 or WP_068693574.1 or WP_068693914.1 | -
BPNT: 3',5'-bisphosphate nucleotidase | H2O + Adenosine 3',5'-bisphosphate -> AMP + Phosphate | cytosol | 3.1.3.7 | WP_068687555.1 | -
SERAT: Serine O-acetyltransferase | Acetyl-CoA + L-Serine <-> O-Acetyl-L-serine + Coenzyme A | cytosol | 2.3.1.30 | WP_068692801.1 | -
SLCYSS: O-acetyl-L-serine sulfhydrylase | O-Acetyl-L-serine + Thiosulfate -> Acetate + S-Sulfo-L-cysteine | cytosol | 2.5.1.47 | WP_068692246.1 | -